# Galactose metabolism - Poseidonibacter lekithochrous
KEGG pathway alk00052
Organism: Poseidonibacter lekithochrous (Prokaryotes > Bacteria > Campylobacterota > Poseidonibacter)
Derived from the reference map by orthology, which does not show that the pathway is active here.
Class: Metabolism > Carbohydrate metabolism

Reactions:
- UDP-alpha-D-galactose <=> UDP-glucose. UDP-glucose <=> UDP-alpha-D-galactose (R00291, EC 5.1.3.2). Catalysed by UDP-glucose 4-epimerase: ALEK_1011.
- D-Tagatose 6-phosphate <=> D-Tagatose 1,6-bisphosphate. D-Tagatose 6-phosphate + ATP <=> D-Tagatose 1,6-bisphosphate + ADP (R03236, EC 2.7.1.11). Catalysed by 6-phosphofructokinase 1: pfk (ALEK_2213).
- D-Tagatose 6-phosphate <=> D-Tagatose 1,6-bisphosphate. CTP + D-Tagatose 6-phosphate <=> CDP + D-Tagatose 1,6-bisphosphate (R03237, EC 2.7.1.11). Catalysed by 6-phosphofructokinase 1: pfk.
- D-Tagatose 6-phosphate <=> D-Tagatose 1,6-bisphosphate. UTP + D-Tagatose 6-phosphate <=> UDP + D-Tagatose 1,6-bisphosphate (R03238, EC 2.7.1.11). Catalysed by 6-phosphofructokinase 1: pfk.
- D-Tagatose 6-phosphate <=> D-Tagatose 1,6-bisphosphate. ITP + D-Tagatose 6-phosphate <=> IDP + D-Tagatose 1,6-bisphosphate (R03239, EC 2.7.1.11). Catalysed by 6-phosphofructokinase 1: pfk.
- D-Glucose 1-phosphate <=> UDP-glucose. UTP + D-Glucose 1-phosphate <=> Diphosphate + UDP-glucose (R00289, EC 2.7.7.9). Catalysed by UTP--glucose-1-phosphate uridylyltransferase: galU (ALEK_0972); UTP---glucose-1-phosphate uridylyltransferase: ALEK_2349.
- D-Glucose 1-phosphate <=> alpha-D-Glucose 6-phosphate (R00959, EC 5.4.2.2). Catalysed by phosphoglucomutase: pgmA (ALEK_2794); phosphomannomutase / phosphoglucomutase: ALEK_0034, ALEK_1010.
